A KEGG organism pathway
Organism: Selenomonas dianae (Prokaryotes > Bacteria > other Bacillota > Selenomonas)
Derived from the reference map by orthology, which does not show that the pathway is active here.

## Reaction sequence 1
1) Acetyl-[acyl-carrier protein] + Malonyl-[acyl-carrier protein] => Acetoacetyl-[acp]. Acetyl-[acyl-carrier protein] + Malonyl-[acyl-carrier protein] <=> Acetoacetyl-[acp] + CO2 + Acyl-carrier protein (R04355, EC 2.3.1.179). Catalysed by 3-oxoacyl-[acyl-carrier-protein] synthase II: fabF (QU667_04380).
2) Acetoacetyl-[acp] <=> (3R)-3-Hydroxybutanoyl-[acyl-carrier protein]. (3R)-3-Hydroxybutanoyl-[acyl-carrier protein] + NADP+ <=> Acetoacetyl-[acp] + NADPH + H+ (R04533, EC 1.1.1.100). Catalysed by 3-oxoacyl-[acyl-carrier protein] reductase: QU667_00815, fabG (QU667_04365), QU667_09625.
3) (3R)-3-Hydroxybutanoyl-[acyl-carrier protein] <=> But-2-enoyl-[acyl-carrier protein]. (3R)-3-Hydroxybutanoyl-[acyl-carrier protein] <=> But-2-enoyl-[acyl-carrier protein] + H2O (R04428, EC 4.2.1.59). Catalysed by 3-hydroxyacyl-[acyl-carrier-protein] dehydratase: fabZ (QU667_09355), QU667_09630.
4) But-2-enoyl-[acyl-carrier protein] <=> Butyryl-[acp]. Butyryl-[acp] + NAD+ <=> But-2-enoyl-[acyl-carrier protein] + NADH + H+ (R04429, EC 1.3.1.9). Catalysed by enoyl-[acyl-carrier protein] reductase II: fabK (QU667_04355), QU667_06875.
5) Butyryl-[acp] + Malonyl-[acyl-carrier protein] => 3-Oxohexanoyl-[acp]. Butyryl-[acp] + Malonyl-[acyl-carrier protein] <=> 3-Oxohexanoyl-[acp] + CO2 + Acyl-carrier protein (R04952, EC 2.3.1.179). Catalysed by 3-oxoacyl-[acyl-carrier-protein] synthase II: fabF.
6) 3-Oxohexanoyl-[acp] <=> (3R)-3-Hydroxyhexanoyl-[acyl-carrier protein]. (3R)-3-Hydroxyhexanoyl-[acyl-carrier protein] + NADP+ <=> 3-Oxohexanoyl-[acp] + NADPH + H+ (R04953, EC 1.1.1.100). Catalysed by 3-oxoacyl-[acyl-carrier protein] reductase: QU667_00815, fabG, QU667_09625.
7) (3R)-3-Hydroxyhexanoyl-[acyl-carrier protein] <=> trans-Hex-2-enoyl-[acp]. (3R)-3-Hydroxyhexanoyl-[acyl-carrier protein] <=> trans-Hex-2-enoyl-[acp] + H2O (R04954, EC 4.2.1.59). Catalysed by 3-hydroxyacyl-[acyl-carrier-protein] dehydratase: fabZ, QU667_09630.
8) trans-Hex-2-enoyl-[acp] <=> Hexanoyl-[acp]. Hexanoyl-[acp] + NAD+ <=> trans-Hex-2-enoyl-[acp] + NADH + H+ (R04955, EC 1.3.1.9). Catalysed by enoyl-[acyl-carrier protein] reductase II: fabK, QU667_06875.
9) Hexanoyl-[acp] + Malonyl-[acyl-carrier protein] => 3-Oxooctanoyl-[acp]. Hexanoyl-[acp] + Malonyl-[acyl-carrier protein] <=> 3-Oxooctanoyl-[acp] + CO2 + Acyl-carrier protein (R04957, EC 2.3.1.179). Catalysed by 3-oxoacyl-[acyl-carrier-protein] synthase II: fabF.
10) 3-Oxooctanoyl-[acp] <=> (3R)-3-Hydroxyoctanoyl-[acyl-carrier protein]. (3R)-3-Hydroxyoctanoyl-[acyl-carrier protein] + NADP+ <=> 3-Oxooctanoyl-[acp] + NADPH + H+ (R04536, EC 1.1.1.100). Catalysed by 3-oxoacyl-[acyl-carrier protein] reductase: QU667_00815, fabG, QU667_09625.
11) (3R)-3-Hydroxyoctanoyl-[acyl-carrier protein] <=> trans-Oct-2-enoyl-[acp]. (3R)-3-Hydroxyoctanoyl-[acyl-carrier protein] <=> trans-Oct-2-enoyl-[acp] + H2O (R04537, EC 4.2.1.59). Catalysed by 3-hydroxyacyl-[acyl-carrier-protein] dehydratase: fabZ, QU667_09630.
12) trans-Oct-2-enoyl-[acp] <=> Octanoyl-[acp]. Octanoyl-[acp] + NAD+ <=> trans-Oct-2-enoyl-[acp] + NADH + H+ (R04958, EC 1.3.1.9). Catalysed by enoyl-[acyl-carrier protein] reductase II: fabK, QU667_06875.
13) Octanoyl-[acp] + Malonyl-[acyl-carrier protein] => 3-Oxodecanoyl-[acp]. Octanoyl-[acp] + Malonyl-[acyl-carrier protein] <=> 3-Oxodecanoyl-[acp] + CO2 + Acyl-carrier protein (R04960, EC 2.3.1.179). Catalysed by 3-oxoacyl-[acyl-carrier-protein] synthase II: fabF.
14) 3-Oxodecanoyl-[acp] <=> (3R)-3-Hydroxydecanoyl-[acyl-carrier protein]. (3R)-3-Hydroxydecanoyl-[acyl-carrier protein] + NADP+ <=> 3-Oxodecanoyl-[acp] + NADPH (R04534, EC 1.1.1.100). Catalysed by 3-oxoacyl-[acyl-carrier protein] reductase: QU667_00815, fabG, QU667_09625.
15) (3R)-3-Hydroxydecanoyl-[acyl-carrier protein] <=> trans-Dec-2-enoyl-[acp]. (3R)-3-Hydroxydecanoyl-[acyl-carrier protein] <=> trans-Dec-2-enoyl-[acp] + H2O (R04535, EC 4.2.1.59). Catalysed by 3-hydroxyacyl-[acyl-carrier-protein] dehydratase: fabZ, QU667_09630.
16) trans-Dec-2-enoyl-[acp] <=> Decanoyl-[acp]. Decanoyl-[acp] + NAD+ <=> trans-Dec-2-enoyl-[acp] + NADH + H+ (R04961, EC 1.3.1.9). Catalysed by enoyl-[acyl-carrier protein] reductase II: fabK, QU667_06875.
17) Decanoyl-[acp] + Malonyl-[acyl-carrier protein] => 3-Oxododecanoyl-[acp]. Decanoyl-[acp] + Malonyl-[acyl-carrier protein] <=> 3-Oxododecanoyl-[acp] + CO2 + Acyl-carrier protein (R04963, EC 2.3.1.179). Catalysed by 3-oxoacyl-[acyl-carrier-protein] synthase II: fabF.
18) 3-Oxododecanoyl-[acp] <=> (3R)-3-Hydroxydodecanoyl-[acyl-carrier protein]. (3R)-3-Hydroxydodecanoyl-[acyl-carrier protein] + NADP+ <=> 3-Oxododecanoyl-[acp] + NADPH + H+ (R04964, EC 1.1.1.100). Catalysed by 3-oxoacyl-[acyl-carrier protein] reductase: QU667_00815, fabG, QU667_09625.
19) (3R)-3-Hydroxydodecanoyl-[acyl-carrier protein] <=> trans-Dodec-2-enoyl-[acp]. (3R)-3-Hydroxydodecanoyl-[acyl-carrier protein] <=> trans-Dodec-2-enoyl-[acp] + H2O (R04965, EC 4.2.1.59). Catalysed by 3-hydroxyacyl-[acyl-carrier-protein] dehydratase: fabZ, QU667_09630.
20) trans-Dodec-2-enoyl-[acp] <=> Dodecanoyl-[acyl-carrier protein]. Dodecanoyl-[acyl-carrier protein] + NAD+ <=> trans-Dodec-2-enoyl-[acp] + NADH + H+ (R04724, EC 1.3.1.9). Catalysed by enoyl-[acyl-carrier protein] reductase II: fabK, QU667_06875.
21) Dodecanoyl-[acyl-carrier protein] + Malonyl-[acyl-carrier protein] => 3-Oxotetradecanoyl-[acp]. Dodecanoyl-[acyl-carrier protein] + Malonyl-[acyl-carrier protein] <=> 3-Oxotetradecanoyl-[acp] + CO2 + Acyl-carrier protein (R04726, EC 2.3.1.179). Catalysed by 3-oxoacyl-[acyl-carrier-protein] synthase II: fabF.
22) 3-Oxotetradecanoyl-[acp] <=> (3R)-3-Hydroxytetradecanoyl-[acyl-carrier protein]. (3R)-3-Hydroxytetradecanoyl-[acyl-carrier protein] + NADP+ <=> 3-Oxotetradecanoyl-[acp] + NADPH + H+ (R04566, EC 1.1.1.100). Catalysed by 3-oxoacyl-[acyl-carrier protein] reductase: QU667_00815, fabG, QU667_09625.
23) (3R)-3-Hydroxytetradecanoyl-[acyl-carrier protein] <=> trans-Tetradec-2-enoyl-[acp]. (3R)-3-Hydroxytetradecanoyl-[acyl-carrier protein] <=> trans-Tetradec-2-enoyl-[acp] + H2O (R04568, EC 4.2.1.59). Catalysed by 3-hydroxyacyl-[acyl-carrier-protein] dehydratase: fabZ, QU667_09630.
24) trans-Tetradec-2-enoyl-[acp] <=> Tetradecanoyl-[acp]. Tetradecanoyl-[acp] + NAD+ <=> trans-Tetradec-2-enoyl-[acp] + NADH + H+ (R04966, EC 1.3.1.9). Catalysed by enoyl-[acyl-carrier protein] reductase II: fabK, QU667_06875.
25) Tetradecanoyl-[acp] + Malonyl-[acyl-carrier protein] => 3-Oxohexadecanoyl-[acp]. Tetradecanoyl-[acp] + Malonyl-[acyl-carrier protein] <=> 3-Oxohexadecanoyl-[acp] + CO2 + Acyl-carrier protein (R04968, EC 2.3.1.179). Catalysed by 3-oxoacyl-[acyl-carrier-protein] synthase II: fabF.
26) 3-Oxohexadecanoyl-[acp] <=> (3R)-3-Hydroxypalmitoyl-[acyl-carrier protein]. (3R)-3-Hydroxypalmitoyl-[acyl-carrier protein] + NADP+ <=> 3-Oxohexadecanoyl-[acp] + NADPH + H+ (R04543, EC 1.1.1.100). Catalysed by 3-oxoacyl-[acyl-carrier protein] reductase: QU667_00815, fabG, QU667_09625.
27) (3R)-3-Hydroxypalmitoyl-[acyl-carrier protein] <=> trans-Hexadec-2-enoyl-[acp]. (3R)-3-Hydroxypalmitoyl-[acyl-carrier protein] <=> trans-Hexadec-2-enoyl-[acp] + H2O (R04544, EC 4.2.1.59). Catalysed by 3-hydroxyacyl-[acyl-carrier-protein] dehydratase: fabZ, QU667_09630.
28) trans-Hexadec-2-enoyl-[acp] <=> Hexadecanoyl-[acp]. Hexadecanoyl-[acp] + NAD+ <=> trans-Hexadec-2-enoyl-[acp] + NADH + H+ (R04969, EC 1.3.1.9). Catalysed by enoyl-[acyl-carrier protein] reductase II: fabK, QU667_06875.

## Reaction sequence 2 (genes listed for only part of it)
1) Acetyl-CoA <=> Malonyl-CoA. Reaction R00742. No gene is listed for this step.
2) Malonyl-CoA => Malonyl-[acyl-carrier protein]. Malonyl-CoA + Acyl-carrier protein <=> CoA + Malonyl-[acyl-carrier protein] (R01626, EC 2.3.1.39). Catalysed by [acyl-carrier-protein] S-malonyltransferase: fabD (QU667_04360).
3) From the substrate of step 1: Acetyl-CoA => Acetyl-[acyl-carrier protein]. Reaction R01624. No gene is listed for this step.
4) Acetyl-[acyl-carrier protein] + Malonyl-[acyl-carrier protein] => Acetoacetyl-[acp]. Reaction R04355 (fabF), as in step 1 of reaction sequence 1.
- Alternative to steps 3-4: Acetyl-CoA + Malonyl-[acyl-carrier protein] => Acetoacetyl-[acp]. Acetyl-CoA + Malonyl-[acyl-carrier protein] <=> Acetoacetyl-[acp] + CoA + CO2 (R10707, EC 2.3.1.180). Catalysed by 3-oxoacyl-[acyl-carrier-protein] synthase III: QU667_04350.

## Further reactions
- Acyl-[acyl-carrier protein] + Malonyl-[acyl-carrier protein] => 3-Oxoacyl-[acyl-carrier protein]. Acyl-[acyl-carrier protein] + Malonyl-[acyl-carrier protein] <=> 3-Oxoacyl-[acyl-carrier protein] + CO2 + Acyl-carrier protein (R02768, EC 2.3.1.179). Catalysed by 3-oxoacyl-[acyl-carrier-protein] synthase II: fabF.
- 3-Oxoacyl-[acyl-carrier protein] <=> (3R)-3-Hydroxyacyl-[acyl-carrier protein]. (3R)-3-Hydroxyacyl-[acyl-carrier protein] + NADP+ <=> 3-Oxoacyl-[acyl-carrier protein] + NADPH + H+ (R02767, EC 1.1.1.100). Catalysed by 3-oxoacyl-[acyl-carrier protein] reductase: QU667_00815, fabG, QU667_09625.
- (3R)-3-Hydroxyacyl-[acyl-carrier protein] <=> trans-2,3-Dehydroacyl-[acyl-carrier protein]. (3R)-3-Hydroxyacyl-[acyl-carrier protein] <=> trans-2,3-Dehydroacyl-[acyl-carrier protein] + H2O (R10208, EC 4.2.1.59). Catalysed by 3-hydroxyacyl-[acyl-carrier-protein] dehydratase: fabZ, QU667_09630.
- trans-2,3-Dehydroacyl-[acyl-carrier protein] <=> Acyl-[acyl-carrier protein]. Acyl-[acyl-carrier protein] + NAD+ <=> trans-2,3-Dehydroacyl-[acyl-carrier protein] + NADH + H+ (R01403, EC 1.3.1.9). Catalysed by enoyl-[acyl-carrier protein] reductase II: fabK, QU667_06875.
- Hexadecanoyl-[acp] + Malonyl-[acyl-carrier protein] => 3-Oxostearoyl-[acp]. Hexadecanoyl-[acp] + Malonyl-[acyl-carrier protein] <=> 3-Oxostearoyl-[acp] + Acyl-carrier protein + CO2 (R07762, EC 2.3.1.179). Catalysed by 3-oxoacyl-[acyl-carrier-protein] synthase II: fabF.
- 3-Oxostearoyl-[acp] <=> (3R)-3-Hydroxyoctadecanoyl-[acyl-carrier protein]. 3-Oxostearoyl-[acp] + NADPH + H+ <=> (3R)-3-Hydroxyoctadecanoyl-[acyl-carrier protein] + NADP+ (R07763, EC 1.1.1.100). Catalysed by 3-oxoacyl-[acyl-carrier protein] reductase: QU667_00815, fabG, QU667_09625.
- (3R)-3-Hydroxyoctadecanoyl-[acyl-carrier protein] <=> (2E)-Octadecenoyl-[acp]. (3R)-3-Hydroxyoctadecanoyl-[acyl-carrier protein] <=> (2E)-Octadecenoyl-[acp] + H2O (R07764, EC 2.3.1.-, 4.2.1.-). Catalysed by 3-hydroxyacyl-[acyl-carrier-protein] dehydratase: fabZ, QU667_09630.
- (2E)-Octadecenoyl-[acp] <=> Octadecanoyl-[acyl-carrier protein]. (2E)-Octadecenoyl-[acp] + NADH + H+ <=> Octadecanoyl-[acyl-carrier protein] + NAD+ (R07765, EC 1.3.1.9). Catalysed by enoyl-[acyl-carrier protein] reductase II: fabK, QU667_06875.

## Other genes on the map
- QU667_00820: acyl carrier protein [K02078]
- QU667_04370: acyl carrier protein [K02078]

This pathway is Fatty acid biosynthesis - Selenomonas dianae.
KEGG pathway sdia00061
Class: Metabolism > Lipid metabolism

## Modules complete in this genome
- Fatty acid biosynthesis, elongation (M00083)
